Organism: Glycine max. PlantSEED functional roles with their genes and reactions; genes were assigned by protein similarity to curated Arabidopsis enzymes.

Omega-6 oleate desaturase (EC 1.14.19.-)
  genes: Glyma.10G278000.1, Glyma.19G147400.1, Glyma.20G111000.1, Glyma.15G195200.1, Glyma.19G147300.1, Glyma.09G111900.1, Glyma.03G144500.1
  1-(9Z-octadecenoyl)-2-(9Z,12Z-octadecadienoyl)-sn-glycero-3-phosphocholine <=> 2 H+ + 1,2-(9Z,12Z-octadecadienoyl)-sn-glycero-3-phosphocholine
  1,2-(9Z-octadecenoyl)-sn-glycero-3-phosphocholine <=> 2 H+ + 1-18:2-2-18:1-phosphatidylcholine
  1-Hexadecanoyl-2-(9Z-octadecenoyl)-sn-glycero-3-phosphocholine <=> 2 H+ + 1-16:0-2-18:2-phosphatidylcholine
  1,2-(9Z-octadecenoyl)-sn-glycero-3-phosphocholine <=> 2 H+ + 1-(9Z-octadecenoyl)-2-(9Z,12Z-octadecadienoyl)-sn-glycero-3-phosphocholine
  1-(9Z-octadecenoyl)-2-(9Z,12Z,15Z-octadecatrienoyl)-sn-glycero-3-phosphocholine <=> 2 H+ + 1-(9Z,12Z-octadecadienoyl)-2-(9Z,12Z,15Z-octadecatrienoyl)-sn-glycero-3-phosphocholine
  1-18:3-2-18:1-phosphatidylcholine <=> 2 H+ + 1-18:3-2-18:2-phosphatidylcholine
  1-18:2-2-18:1-phosphatidylcholine <=> 2 H+ + 1,2-(9Z,12Z-octadecadienoyl)-sn-glycero-3-phosphocholine
Omega-3 linoleate desaturase (EC 1.14.19.-)
  genes: Glyma.01G071800.1, Glyma.11G174100.1, Glyma.14G194300.1, Glyma.18G062000.1, Glyma.02G227200.1
  1-18:3-2-18:2-phosphatidylcholine <=> 2 H+ + 1,2-(9Z,12Z,15Z-octadecatrienoyl)-sn-glycero-3-phosphocholine
  1,2-(9Z,12Z-octadecadienoyl)-sn-glycero-3-phosphocholine <=> 2 H+ + 1-18:3-2-18:2-phosphatidylcholine
  1-18:2-2-18:1-phosphatidylcholine <=> 2 H+ + 1-18:3-2-18:1-phosphatidylcholine
  1,2-(9Z,12Z-octadecadienoyl)-sn-glycero-3-phosphocholine <=> 2 H+ + 1-(9Z,12Z-octadecadienoyl)-2-(9Z,12Z,15Z-octadecatrienoyl)-sn-glycero-3-phosphocholine
  1-16:0-2-18:2-phosphatidylcholine <=> 2 H+ + 1-16:0-2-18:3-phosphatidylcholine
  1-(9Z-octadecenoyl)-2-(9Z,12Z-octadecadienoyl)-sn-glycero-3-phosphocholine <=> 2 H+ + 1-(9Z-octadecenoyl)-2-(9Z,12Z,15Z-octadecatrienoyl)-sn-glycero-3-phosphocholine
  1-(9Z,12Z-octadecadienoyl)-2-(9Z,12Z,15Z-octadecatrienoyl)-sn-glycero-3-phosphocholine <=> 2 H+ + 1,2-(9Z,12Z,15Z-octadecatrienoyl)-sn-glycero-3-phosphocholine
FAD4-type (trans) fatty acid desaturase (EC 1.14.19.-)
  genes: Glyma.18G099500.1, Glyma.08G314700.1
  1-(9Z,12Z-octadecadienoyl)-2-hexadecanoyl-sn-glycero-3-phospho-(1'-sn-glycerol) <=> 2 H+ + 1-(9Z,12Z-octadecadienoyl)-2-(3E-hexadecenoyl)-sn-glycero-3-phospho-(1'-sn-glycerol)
  1-18:1-2-16:0-phosphatidylglycerol <=> 2 H+ + 1-(9Z-octadecenoyl)-2-(3E-hexadecenoyl)-sn-glycero-3-phospho-(1'-sn-glycerol)
  1-(9Z,12Z,15Z-octadecatrienoyl)-2-hexadecanoyl-sn-glycero-3-phospho-(1'-sn-glycerol) <=> 2 H+ + 1-(9Z,12Z,15Z-octadecatrienoyl)-2-(3E-hexadecenoyl)-sn-glycero-3-phospho-(1'-sn-glycerol)
Omega-6 fatty acid desaturase (EC 1.14.19.-)
  genes: Glyma.02G203300.1, Glyma.10G278000.1, Glyma.19G147400.1, Glyma.20G111000.1, Glyma.15G195200.1, Glyma.19G147300.1, Glyma.09G111900.1, Glyma.03G144500.1
  O2 + Donor-H2 + Oleoyl-groups <=> 2 H2O + Acceptor + Linoleoyl-groups
  1-(9Z-octadecenoyl)-2-(7Z,10Z-hexadecadienoyl)-3-O-beta-D-galactosyl-sn-glycerol <=> 2 H+ + 1-(9Z,12Z-octadecadienoyl)-2-(7Z,10Z-hexadecadienoyl)-3-O-beta-D-galactosyl-sn-glycerol
  1-(9Z,12Z,15Z-octadecatrienoyl)-2-(7Z-hexadecenoyl)-3-O-beta-D-galactosyl-sn-glycerol <=> 2 H+ + 1-(9Z,12Z,15Z-octadecatrienoyl)-2-(7Z,10Z-hexadecadienoyl)-3-O-beta-D-galactosyl-sn-glycerol
  1-(9Z-octadecenoyl)-2-(7Z,10Z,13Z-hexadecatrienoyl)-3-O-beta-D-galactosyl-sn-glycerol <=> 2 H+ + 1-(9Z,12Z-octadecadienoyl)-2-(7Z,10Z,13Z-hexadecatrienoyl)-3-O-beta-D-galactosyl-sn-glycerol
  1-18:1-2-16:0-digalactosyldiacylglycerol <=> 2 H+ + 1-18:2-2-16:0-digalactosyldiacylglycerol
  1-(9Z-octadecenoyl)-2-(7Z-hexadecenoyl)-3-O-beta-D-galactosyl-sn-glycerol, <=> 2 H+ + 1-(9Z,12Z-octadecadienoyl)-2-(7Z-hexadecenoyl)-3-O-beta-D-galactosyl-sn-glycerol
  1-(9Z-octadecenoyl)-2-(7Z-hexadecenoyl)-3-O-beta-D-galactosyl-sn-glycerol, <=> 2 H+ + 1-(9Z-octadecenoyl)-2-(7Z,10Z-hexadecadienoyl)-3-O-beta-D-galactosyl-sn-glycerol
  1-(9Z-octadecenoyl)-2-(3E-hexadecenoyl)-sn-glycero-3-phospho-(1'-sn-glycerol) <=> 2 H+ + 1-(9Z,12Z-octadecadienoyl)-2-(3E-hexadecenoyl)-sn-glycero-3-phospho-(1'-sn-glycerol)
  1-(9Z,12Z-octadecadienoyl)-2-(7Z-hexadecenoyl)-3-O-beta-D-galactosyl-sn-glycerol <=> 2 H+ + 1-(9Z,12Z-octadecadienoyl)-2-(7Z,10Z-hexadecadienoyl)-3-O-beta-D-galactosyl-sn-glycerol
  1-(9Z-octadecenoyl)-2-hexadecanoyl-3-O-beta-D-galactosyl-sn-glycerol <=> 2 H+ + 1-(9Z,12Z-octadecadienoyl)-2-hexadecanoyl-3-O-beta-D-galactosyl-sn-glycerol
  1-18:1-2-16:0-phosphatidylglycerol <=> 2 H+ + 1-(9Z,12Z-octadecadienoyl)-2-hexadecanoyl-sn-glycero-3-phospho-(1'-sn-glycerol)
Omega-3 fatty acid desaturase (EC 1.14.19.-)
  genes: Glyma.01G120400.1, Glyma.07G151300.1, Glyma.03G056700.1, Glyma.18G202600.1, Glyma.01G071800.1, Glyma.11G174100.1, Glyma.14G194300.1, Glyma.18G062000.1, Glyma.02G227200.1
  1,2-(9Z,12Z-octadecadienoyl)-3-O-beta-D-galactosyl-sn-glycerol <=> 2 H+ + 1-(9Z,12Z-octadecadienoyl)-2-(9Z,12Z,15Z-octadecatrienoyl)-3-O-beta-D-galactosyl-sn-glycerol
  1-16:0-2-18:2-digalactosyldiacylglycerol <=> 2 H+ + 1-16:0-2-18:3-digalactosyldiacylglycerol
  1-(9Z,12Z-octadecadienoyl)-2-hexadecanoyl-3-O-beta-D-galactosyl-sn-glycerol <=> 2 H+ + 1-(9Z,12Z,15Z-octadecatrienoyl)-2-hexadecanoyl-3-O-beta-D-galactosyl-sn-glycerol
  1-(9Z,12Z-octadecadienoyl)-2-(7Z,10Z-hexadecadienoyl)-3-O-beta-D-galactosyl-sn-glycerol <=> 2 H+ + 1-(9Z,12Z,15Z-octadecatrienoyl)-2-(7Z,10Z-hexadecadienoyl)-3-O-beta-D-galactosyl-sn-glycerol
  1-(9Z,12Z-octadecadienoyl)-2-(9Z,12Z,15Z-octadecatrienoyl)-3-O-beta-D-galactosyl-sn-glycerol <=> 2 H+ + 1,2-(9Z,12Z,15Z-octadecatrienoyl)-3-O-beta-D-galactosyl-sn-glycerol
  1-18:2-2-16:0-digalactosyldiacylglycerol <=> 2 H+ + 1-18:3-2-16:0-digalactosyldiacylglycerol
  1-(9Z,12Z-octadecenoyl)-2-(9Z,12Z,15Z-octadecatrienoyl)-3-O-[alpha-D-galactosyl-(1->6)-O-beta-D-galactosyl]-sn-glycerol <=> 2 H+ + 1,2-(9Z,12Z,15Z-octadecatrienoyl)-3-O-[alpha-D-galactosyl-(1->6)-O-beta-D-galactosyl]-sn-glycerol
  1,2-(9Z,12Z-octadecadienoyl)-3-O-[alpha-D-galactosyl-(1->6)-O-beta-D-galactosyl]-sn-glycerol <=> 2 H+ + 1-18:3-2-18:2-digalactosyldiacylglycerol
  1-(9Z,12Z-octadecadienoyl)-2-(7Z-hexadecenoyl)-3-O-beta-D-galactosyl-sn-glycerol <=> 2 H+ + 1-(9Z,12Z,15Z-octadecatrienoyl)-2-(7Z-hexadecenoyl)-3-O-beta-D-galactosyl-sn-glycerol
  1,2-(9Z,12Z-octadecadienoyl)-3-O-[alpha-D-galactosyl-(1->6)-O-beta-D-galactosyl]-sn-glycerol <=> 2 H+ + 1-(9Z,12Z-octadecenoyl)-2-(9Z,12Z,15Z-octadecatrienoyl)-3-O-[alpha-D-galactosyl-(1->6)-O-beta-D-galactosyl]-sn-glycerol
  1-(9Z,12Z-octadecadienoyl)-2-(7Z,10Z-hexadecadienoyl)-3-O-beta-D-galactosyl-sn-glycerol <=> 2 H+ + 1-(9Z,12Z-octadecadienoyl)-2-(7Z,10Z,13Z-hexadecatrienoyl)-3-O-beta-D-galactosyl-sn-glycerol
  1-(9Z,12Z-octadecadienoyl)-2-hexadecanoyl-sn-glycero-3-phospho-(1'-sn-glycerol) <=> 2 H+ + 1-(9Z,12Z,15Z-octadecatrienoyl)-2-hexadecanoyl-sn-glycero-3-phospho-(1'-sn-glycerol)
  1-(9Z,12Z,15Z-octadecatrienoyl)-2-(7Z,10Z-hexadecadienoyl)-3-O-beta-D-galactosyl-sn-glycerol <=> 2 H+ + 1-(9Z,12Z,15Z-octadecatrienoyl)-2-(7Z,10Z,13Z-hexadecatrienoyl)-3-O-beta-D-galactosyl-sn-glycerol
  1-(9Z,12Z-octadecadienoyl)-2-(3E-hexadecenoyl)-sn-glycero-3-phospho-(1'-sn-glycerol) <=> 2 H+ + 1-(9Z,12Z,15Z-octadecatrienoyl)-2-(3E-hexadecenoyl)-sn-glycero-3-phospho-(1'-sn-glycerol)
  1,2-(9Z,12Z-octadecadienoyl)-3-O-beta-D-galactosyl-sn-glycerol <=> 2 H+ + 1-18:3-2-18:2-monogalactosyldiacylglycerol
  1-18:3-2-18:2-monogalactosyldiacylglycerol <=> 2 H+ + 1,2-(9Z,12Z,15Z-octadecatrienoyl)-3-O-beta-D-galactosyl-sn-glycerol
  1-(9Z-octadecenoyl)-2-(7Z,10Z-hexadecadienoyl)-3-O-beta-D-galactosyl-sn-glycerol <=> 2 H+ + 1-(9Z-octadecenoyl)-2-(7Z,10Z,13Z-hexadecatrienoyl)-3-O-beta-D-galactosyl-sn-glycerol
  1-18:3-2-18:2-digalactosyldiacylglycerol <=> 2 H+ + 1,2-(9Z,12Z,15Z-octadecatrienoyl)-3-O-[alpha-D-galactosyl-(1->6)-O-beta-D-galactosyl]-sn-glycerol
  1-(9Z,12Z-octadecadienoyl)-2-(7Z,10Z,13Z-hexadecatrienoyl)-3-O-beta-D-galactosyl-sn-glycerol <=> 2 H+ + 1-(9Z,12Z,15Z-octadecatrienoyl)-2-(7Z,10Z,13Z-hexadecatrienoyl)-3-O-beta-D-galactosyl-sn-glycerol

PlantSEED subsystem: Phospholipid desaturation.
Class: Lipids
MetaCyc pathways covered: phospholipid desaturation